Organism: Brachypodium distachyon
Source: MapMan bin assignment (PLAZA 5.0)

Genes assigned to this bin (2):
- LOC100822897 (polygalacturonase ADPG1)
- LOC100823204 (polygalacturonase ADPG1)

MapMan bin: Cell wall organisation > pectin > modification and degradation > polygalacturonase activities > polygalacturonase (QRT2)
Identifier: 21.3.5.1.1
Parent bin: Cell wall organisation > pectin > modification and degradation > polygalacturonase activities
